phaeogem Pleurocladia lacustris: succinate to chytochrome c oxidase via cytochrome c6
Organism: Pleurocladia lacustris
3 reactions and 13 genes.

1. cytochrome-c oxidase
   dioxygen [cytosol] + 4 a reduced cytochrome c6 [cytosol] + 8 H+ [cytosol] -> 4 H+ [extracellular] + 4 an oxidized cytochrome c6 [cytosol] + 2 H2O [cytosol]
   Genes: (P_lacustris_contig57_12163_1) or (P_lacustris_contig1571_3750_1) or (P_lacustris_contig856_15062_1) or (P_lacustris_contig854_15051_1) or (P_lacustris_contig1159_1218_1) or (P_lacustris_contig1256_1850_1) or (P_lacustris_contig1256_1849_1)

2. RXN1YI0-20
   2 an oxidized cytochrome c6 [cytosol] + a plastoquinol [cytosol] + 2 H+ [extracellular] -> 4 H+ [cytosol] + 2 a reduced cytochrome c6 [cytosol] + a plastoquinone [cytosol]
   Genes: P_lacustris_contig338_9100_1 and P_lacustris_contig338_9098_1

3. succinate dehydrogenase (ubiquinone)
   succinate [extracellular] + a plastoquinone [cytosol] -> fumarate [extracellular] + a plastoquinol [cytosol]
   Genes: (P_lacustris_contig885_15327_1) or (P_lacustris_contig98_16116_1) or (P_lacustris_contig670_13314_1) or (P_lacustris_contig17_4415_1)